A KEGG organism pathway
Organism: Cronobacter dublinensis (Prokaryotes > Bacteria > Enterobacteria > Cronobacter)
Genes are placed on KEGG's reference pathway by orthology. The organism may not use every step.

Reactions:
- Propenoyl-CoA <=> 3-Hydroxypropionyl-CoA. 3-Hydroxypropionyl-CoA <=> Propenoyl-CoA + H2O (R03045, EC 4.2.1.17). Catalysed by 3-hydroxyacyl-CoA dehydrogenase / enoyl-CoA hydratase / 3-hydroxybutyryl-CoA epimerase: fadJ (AFK67_14450); 3-hydroxyacyl-CoA dehydrogenase / enoyl-CoA hydratase / 3-hydroxybutyryl-CoA epimerase / enoyl-CoA isomerase: fadB (AFK67_01535).
- 3-Oxopropanoate => Acetyl-CoA. 3-Oxopropanoate + CoA + NAD+ <=> Acetyl-CoA + CO2 + NADH + H+ (R00705, EC 1.2.1.18, 1.2.1.27). Catalysed by malonate-semialdehyde dehydrogenase (acetylating) / methylmalonate-semialdehyde dehydrogenase: AFK67_04500.
- 3-Oxopropanoate => Acetyl-CoA. 3-Oxopropanoate + CoA + NADP+ <=> Acetyl-CoA + CO2 + NADPH + H+ (R00706, EC 1.2.1.18). Catalysed by malonate-semialdehyde dehydrogenase (acetylating) / methylmalonate-semialdehyde dehydrogenase: AFK67_04500.
- beta-Alanine <=> 3-Oxopropanoate. beta-Alanine + 2-Oxoglutarate <=> 3-Oxopropanoate + L-Glutamate (R00908, EC 2.6.1.19). Catalysed by 4-aminobutyrate aminotransferase: AFK67_19420; 4-aminobutyrate aminotransferase / (S)-3-amino-2-methylpropionate transaminase / 5-aminovalerate transaminase: AFK67_13065.
- beta-Alanine => Pantothenate. ATP + (R)-Pantoate + beta-Alanine <=> AMP + Diphosphate + Pantothenate (R02473, EC 6.3.2.1). Catalysed by pantoate--beta-alanine ligase: panC (AFK67_03860).
- L-Aspartate => beta-Alanine. L-Aspartate <=> beta-Alanine + CO2 (R00489, EC 4.1.1.11). Catalysed by aspartate 1-decarboxylase: AFK67_03855.
- Spermidine => 1,3-Diaminopropane + 4-Aminobutyraldehyde. Spermidine + Oxygen + H2O <=> 1,3-Diaminopropane + 4-Aminobutyraldehyde + Hydrogen peroxide (R01914, EC 1.5.99.6). Catalysed by spermidine dehydrogenase: AFK67_09545.
- 4-Aminobutyraldehyde => 4-Aminobutanoate. 4-Aminobutyraldehyde + NAD+ + H2O <=> 4-Aminobutanoate + NADH + H+ (R02549, EC 1.2.1.19). Catalysed by aminobutyraldehyde dehydrogenase: AFK67_09495.

Name of this pathway: beta-Alanine metabolism - Cronobacter dublinensis
KEGG pathway cdm00410
Class: Metabolism > Metabolism of other amino acids
